GDP-L-fucose biosynthesis via de novo pathway in Marinomonas piezotolerans

Class: Nucleotide-sugar biosynthesis. Proteins placed by automatic annotation (unreviewed entries).

Sub-pathway: GDP-L-fucose from GDP-alpha-D-mannose
Step 2 of 2: GDP-L-fucose synthase (EC 1.1.1.271). Genes: fcl (DN730_11370, A0A370U8U1)
  GDP-beta-L-fucose + NADP(+) = GDP-4-dehydro-alpha-D-rhamnose + NADPH + H(+) [RHEA:18885]
